Organism: Tyrannus savana. Proteins placed by automatic annotation (unreviewed entries).

Member: heparosan-N-sulfate-glucuronate 5-epimerase (EC 5.1.3.17). Genes: Glce (TYRSAV_R03833, A0A7L0XIJ7)
  [heparosan-N-sulfate](n) = [heparan-N-sulfate](n) [RHEA:20197]
Member: [heparan sulfate]-glucosamine N-sulfotransferase (EC 2.8.2.8). Genes: Ndst1 (TYRSAV_R07642, A0A7L0XYZ2)
  alpha-D-glucosaminyl-[heparan sulfate](n) + 3'-phosphoadenylyl sulfate = N-sulfo-alpha-D-glucosaminyl-[heparan sulfate](n) + adenosine 3',5'-bisphosphate + 2 H(+) [RHEA:21980]
Other members. Genes: Ndst2 (TYRSAV_R03058, A0A7L0X8V4), Ndst4 (TYRSAV_R09657, A0A7L0XE88)

Pathway: heparin biosynthesis (glycan metabolism) in Tyrannus savana.
